Organism: Furculomyces boomerangus. Proteins placed by automatic annotation (unreviewed entries).

Sub-pathway: L-histidine from 5-phospho-alpha-D-ribose 1-diphosphate
Step 1 of 9: ATP phosphoribosyltransferase (EC 2.4.2.17). Genes: BB559_000355 (A0A2T9Z5N2)
  1-(5-phospho-beta-D-ribosyl)-ATP + diphosphate = 5-phospho-alpha-D-ribose 1-diphosphate + ATP [RHEA:18473]
Step 3 of 9: phosphoribosyl-AMP cyclohydrolase (EC 3.5.4.19); phosphoribosyl-ATP diphosphatase (EC 3.6.1.31); histidinol dehydrogenase (EC 1.1.1.23). Genes: BB559_002261 (A0A2T9YWQ3)
  1-(5-phospho-beta-D-ribosyl)-5'-AMP + H2O = 1-(5-phospho-beta-D-ribosyl)-5-[(5-phospho-beta-D-ribosylamino)methylideneamino]imidazole-4-carboxamide [RHEA:20049]
  1-(5-phospho-beta-D-ribosyl)-ATP + H2O = 1-(5-phospho-beta-D-ribosyl)-5'-AMP + diphosphate + H(+) [RHEA:22828]
  L-histidinol + 2 NAD(+) + H2O = L-histidine + 2 NADH + 3 H(+) [RHEA:20641]
Step 4 of 9: 1-(5-phosphoribosyl)-5-[(5-phosphoribosylamino)methylideneamino]imidazole-4-carboxamide isomerase (EC 5.3.1.16). Genes: BB559_006488 (A0A2T9Y2B1), BB559_004285 (A0A2T9YFM7)
  1-(5-phospho-beta-D-ribosyl)-5-[(5-phospho-beta-D-ribosylamino)methylideneamino]imidazole-4-carboxamide = 5-[(5-phospho-1-deoxy-D-ribulos-1-ylimino)methylamino]-1-(5-phospho-beta-D-ribosyl)imidazole-4-carboxamide [RHEA:15469]
Step 5 of 9: imidazole glycerol-phosphate synthase (EC 4.3.2.10); glutaminase (EC 3.5.1.2). Genes: BB559_006197 (A0A2T9Y4B8)
  5-[(5-phospho-1-deoxy-D-ribulos-1-ylimino)methylamino]-1-(5-phospho-beta-D-ribosyl)imidazole-4-carboxamide + L-glutamine = D-erythro-1-(imidazol-4-yl)glycerol 3-phosphate + 5-amino-1-(5-phospho-beta-D-ribosyl)imidazole-4-carboxamide + L-glutamate + H(+) [RHEA:24793]
  L-glutamine + H2O = L-glutamate + NH4(+) [RHEA:15889]
Step 6 of 9: imidazoleglycerol-phosphate dehydratase (EC 4.2.1.19). Genes: BB559_001914 (A0A2T9YZP6)
  D-erythro-1-(imidazol-4-yl)glycerol 3-phosphate = 3-(imidazol-4-yl)-2-oxopropyl phosphate + H2O [RHEA:11040]
Step 8 of 9: histidinol-phosphatase (EC 3.1.3.15). Genes: BB559_000939 (A0A2T9Z3K9)
  L-histidinol phosphate + H2O = L-histidinol + phosphate [RHEA:14465]

Pathway: L-histidine biosynthesis (amino-acid biosynthesis) in Furculomyces boomerangus.
